tetrahydrofolate biosynthesis

Organism: Zea mays Il14H
Source: MaizeGDB_E2P2_Il14H E2P2 pathway table (computationally predicted pathway/genome database)

Identifier: PWY-6614
Synonyms: folic acid biosynthesis I; folate biosynthesis I; THF biosynthesis I
Pathway class: Folate Biosynthesis
Linked pathways: 5,6,7,8-tetrahydrofolate -> folate polyglutamylation; (7,8-dihydropterin-6-yl)methyl diphosphate -> 6-hydroxymethyl-dihydropterin diphosphate biosynthesis I; 4-aminobenzoate -> 4-aminobenzoate biosynthesis; a tetrahydrofolate -> folate polyglutamylation
Evidence in the reference record: experimental

Summary (from the reference record of this pathway):
General Background Tetrahydrofolate (vitamin B9) and its derivatives, commonly termed folates, are essential cofactors that facilitate the transfer of one-carbon units from donor molecules into important biosynthetic pathways leading to methionine, purine, and pyrimidine biosynthesis. Folates also mediate the interconversion of serine and glycine, play a role in histidine catabolism [PMID 11001804], and in plants are also involved in photorespiration, amino acid metabolism and chloroplastic protein biosynthesis [PMID 11960743] [PMID 12644692]. Folates are abundant in green leaves, and folic acid was initially isolated from a large amount (four tons) of spinach leaves. The name folate is derived from the Latin folium (leaf) [PMID 3067148]. Folates are modified by the addition of glutamate moieties conjugated one to another via a series of γ-glutamyl links to form an oligo-γ-glutamyl tail. The polyglutamylated forms are usually preferred by the enzymes that use folates since the turnover rate of those compounds is markedly increased [PMID 9190084]. In addition, in eukaryotic cells the glutamylated forms of folate facilitate the retention of the vitamin within the cell and its subcellular compartments [PMID 1916088]. The product of this pathway, tetrahydropteroyl mono-L-glutamate (tetrahydropteroylmonoglutamate, H4PteGlu1, THF), is merely the parent structure of this large family of coenzymes. Members of the family differ in the oxidation state of the pteridine ring, the character of the one-carbon substituent at the N5 and N10 positions (see folate transformations I), and the number of conjugated glutamate residues (see folate polyglutamylation). About This Pathway This pathway for the de novo biosynthesis of folates is found in bacteria, fungi, and plants. Folates are tripartite molecules and are made up of a pterin, 4-aminobenzoate and L-glutamate moieties. The first two are synthesized from GTP and chorismate, respectively (see pathway 6-hydroxymethyl-dihydropterin diphosphate biosynthesis I for the biosynthesis of the former). The consecutive action of the FolK, FolP, FolC, and FolA enzymes finally produces the final product, tetrahydropteroyl mono-L-glutamate [PMID 12039964]. In plants the pterin moiety is formed from GTP in the cytosol, which couples to pABA (synthesized in plastids) in mitochondria followed by subsequent glutamylation and reduction steps which may take place in cytosol, mitochondria and plastids [PMID 11960743, 11752472]. The recent discovery that folylpolyglutamate synthases are present in cytosol, mitochondria and plastids with each of them encoded by a different gene in Arabidopsis thaliana [PMID 11752472] points to the fact that at least parts of the pathway can be carried out independently in those compartments. In addition to the de novo pathway, many organisms also possess salvage pathways that are used to re-synthesize tetrahydrofolate from breakdown products of folates in the cell, such as 5 or 10-formyl-tetrahydrofolate. About Folates In Animals While plants and many microorganisms can synthesize folate coenzymes by the de novo synthesis pathway, vertebrates are absolutely dependent on nutritional sources, making folate a vitamin. Food folates exist mainly as N5-methyl-tetrahydropteroyl mono-L-glutamate (5-methyl-H4PteGlun) and 10-formyl-tetrahydrofolate mono-L-glutamate (formyl-H4PteGlun) [PMID 405403]. Polyglutamyl folates are hydrolyzed to folylmonoglutamates by γ-glutamyl hydrolase, and metabolized within the enterocyte into 5-methyl-H4PteGlu1. This monoglutamyl folate coenzyme is the plasma form of the vitamin [PMID 13906633, 2736319], and is transported to peripheral tissues where it is demethylated by the vitamin B12-dependent folylpolyglutamate γ-glutamyl hydrolase to monoglutamyl tetrahydrofolate (H4PteGlu1). Insufficient supply of the vitamin in vertebrates leads to anemia in adults, and has been shown to cause neural tube malformation in human embryos [PMID 11744531]. In addition, folate defficiency has been linked to a number of other birth defects, several types of cancer, dementia, affective disorders, Down's syndrom, and serious conditions affecting pregnancy outcome (for a review, see [PMID 11001804]).

Reactions in order:
1. (7,8-dihydropterin-6-yl)methyl diphosphate + 4-aminobenzoate => 7,8-dihydropteroate + diphosphate (EC 2.5.1.15; H2PTEROATESYNTH-RXN)
   enzyme: dihydropteroate synthase, encoded by Zm00028ab328410
2. L-glutamate + 7,8-dihydropteroate + ATP => H+ + 7,8-dihydrofolate monoglutamate + phosphate + ADP (EC 6.3.2.12; DIHYDROFOLATESYNTH-RXN)
   enzyme: dihydrofolate synthase, encoded by Zm00028ab140270, Zm00028ab420810
3. a 7,8-dihydrofolate + NADPH + H+ => a tetrahydrofolate + NADP+ (EC 1.5.1.3; DIHYDROFOLATEREDUCT-RXN)
   enzyme: dihydrofolate reductase, encoded by Zm00028ab027410, Zm00028ab082550, Zm00028ab082570, Zm00028ab113950, Zm00028ab114910, Zm00028ab174710, Zm00028ab185090, Zm00028ab339830

Genes (11): Zm00028ab328410, Zm00028ab140270, Zm00028ab420810, Zm00028ab027410, Zm00028ab082550, Zm00028ab082570, Zm00028ab113950, Zm00028ab114910, Zm00028ab174710, Zm00028ab185090, Zm00028ab339830
